FMN biosynthesis in Cohnella luojiensis

Class: Cofactor biosynthesis. Proteins placed by automatic annotation (unreviewed entries).

Sub-pathway: FMN from riboflavin (ATP route)
Step 1 of 1: riboflavin kinase (EC 2.7.1.26); FAD synthase (EC 2.7.7.2). Genes: E2980_16160 (A0A4Y8LU58)
  riboflavin + ATP = FMN + ADP + H(+) [RHEA:14357]
  FMN + ATP + H(+) = FAD + diphosphate [RHEA:17237]
